Oxidative phosphorylation in Sedimenticola thiotaurini

Class: Energy metabolism. Proteins placed by automatic annotation (unreviewed entries).

Member: cytochrome-c oxidase (EC 7.1.1.9). Genes: AAY24_01835 (A0A0F7JS56), AAY24_01490 (A0A0F7JXA1)
  4 Fe(II)-[cytochrome c] + O2 + 8 H(+)(in) = 4 Fe(III)-[cytochrome c] + 2 H2O + 4 H(+)(out) [RHEA:11436]
Other members. Genes: AAY24_01505 (A0A0F7JRY6)
